Organism: Streptomyces atratus. Proteins placed by automatic annotation (unreviewed entries).

Member: D-alanine--D-alanine ligase (EC 6.3.2.4). Genes: ddl (SAMN02787144_101592, A0A1K2DSC6), ddl (SAMN02787144_105518, A0A1K2FCI5)
  2 D-alanine + ATP = D-alanyl-D-alanine + ADP + phosphate + H(+) [RHEA:11224]
Member: UDP-N-acetylmuramate dehydrogenase (EC 1.3.1.98). Genes: murB (SAMN02787144_100760, A0A1K2AJL2)
  UDP-N-acetyl-alpha-D-muramate + NADP(+) = UDP-N-acetyl-3-O-(1-carboxyvinyl)-alpha-D-glucosamine + NADPH + H(+) [RHEA:12248]
Member: UDP-N-acetylmuramoyl-L-alanine--D-glutamate ligase (EC 6.3.2.9). Genes: murD (SAMN02787144_1001302, A0A1K1TX94)
  UDP-N-acetyl-alpha-D-muramoyl-L-alanine + D-glutamate + ATP = UDP-N-acetyl-alpha-D-muramoyl-L-alanyl-D-glutamate + ADP + phosphate + H(+) [RHEA:16429]
Member: UDP-N-acetylglucosamine 1-carboxyvinyltransferase (EC 2.5.1.7). Genes: murA (SAMN02787144_1002521, A0A1K1WLC2)
  phosphoenolpyruvate + UDP-N-acetyl-alpha-D-glucosamine = UDP-N-acetyl-3-O-(1-carboxyvinyl)-alpha-D-glucosamine + phosphate [RHEA:18681]
Member: UDP-N-acetylmuramate--L-alanine ligase (EC 6.3.2.8). Genes: murC (SAMN02787144_1008185, A0A1K2BD55)
  UDP-N-acetyl-alpha-D-muramate + L-alanine + ATP = UDP-N-acetyl-alpha-D-muramoyl-L-alanine + ADP + phosphate + H(+) [RHEA:23372]
Member: UDP-N-acetylmuramoyl-L-alanyl-D-glutamate--2,6-diaminopimelate ligase (EC 6.3.2.13). Genes: murE (SAMN02787144_1001305, A0A1K1TY49)
  UDP-N-acetyl-alpha-D-muramoyl-L-alanyl-D-glutamate + meso-2,6-diaminopimelate + ATP = UDP-N-acetyl-alpha-D-muramoyl-L-alanyl-gamma-D-glutamyl-meso-2,6-diaminopimelate + ADP + phosphate + H(+) [RHEA:23676]
Member: UDP-N-acetylmuramoyl-tripeptide--D-alanyl-D-alanine ligase (EC 6.3.2.10). Genes: murF (SAMN02787144_1001304, A0A1K1TY25), murF (SAMN02787144_105520, A0A1K2FCM6)
  D-alanyl-D-alanine + UDP-N-acetyl-alpha-D-muramoyl-L-alanyl-gamma-D-glutamyl-meso-2,6-diaminopimelate + ATP = UDP-N-acetyl-alpha-D-muramoyl-L-alanyl-gamma-D-glutamyl-meso-2,6-diaminopimeloyl-D-alanyl-D-alanine + ADP + phosphate + H(+) [RHEA:28374]
Member: phospho-N-acetylmuramoyl-pentapeptide-transferase (EC 2.7.8.13). Genes: mraY (SAMN02787144_1001303, A0A1K1TY20)
  UDP-N-acetyl-alpha-D-muramoyl-L-alanyl-gamma-D-glutamyl-meso-2,6-diaminopimeloyl-D-alanyl-D-alanine + di-trans,octa-cis-undecaprenyl phosphate = di-trans,octa-cis-undecaprenyl diphospho-N-acetyl-alpha-D-muramoyl-L-alanyl-D-glutamyl-meso-2,6-diaminopimeloyl-D-alanyl-D-alanine + UMP [RHEA:28386]
Member: undecaprenyldiphospho-muramoylpentapeptide beta-N-acetylglucosaminyltransferase (EC 2.4.1.227). Genes: murG (SAMN02787144_1001300, A0A1K1TXH8)
  di-trans,octa-cis-undecaprenyl diphospho-N-acetyl-alpha-D-muramoyl-L-alanyl-D-glutamyl-meso-2,6-diaminopimeloyl-D-alanyl-D-alanine + UDP-N-acetyl-alpha-D-glucosamine = di-trans,octa-cis-undecaprenyl diphospho-[N-acetyl-alpha-D-glucosaminyl-(1->4)]-N-acetyl-alpha-D-muramoyl-L-alanyl-D-glutamyl-meso-2,6-diaminopimeloyl-D-alanyl-D-alanine + UDP + H(+) [RHEA:31227]
Member: lipid II isoglutaminyl synthase (glutamine-hydrolyzing) (EC 6.3.5.13); glutaminase (EC 3.5.1.2). Genes: gatD (SAMN02787144_101076, A0A1K2C6I9)
  beta-D-GlcNAc-(1->4)-Mur2Ac(oyl-L-Ala-gamma-D-Glu-L-Lys-D-Ala-D-Ala)-di-trans,octa-cis-undecaprenyl diphosphate + L-glutamine + ATP + H2O = beta-D-GlcNAc-(1->4)-Mur2Ac(oyl-L-Ala-D-isoglutaminyl-L-Lys-D-Ala-D-Ala)-di-trans,octa-cis-undecaprenyl diphosphate + L-glutamate + ADP + phosphate + H(+) [RHEA:57928]
  L-glutamine + H2O = L-glutamate + NH4(+) [RHEA:15889]
Member: lipid II isoglutaminyl synthase (glutamine-hydrolyzing) (EC 6.3.5.13). Genes: murT (SAMN02787144_101077, A0A1K2C6K0)
  beta-D-GlcNAc-(1->4)-Mur2Ac(oyl-L-Ala-gamma-D-Glu-L-Lys-D-Ala-D-Ala)-di-trans,octa-cis-undecaprenyl diphosphate + L-glutamine + ATP + H2O = beta-D-GlcNAc-(1->4)-Mur2Ac(oyl-L-Ala-D-isoglutaminyl-L-Lys-D-Ala-D-Ala)-di-trans,octa-cis-undecaprenyl diphosphate + L-glutamate + ADP + phosphate + H(+) [RHEA:57928]
  beta-D-GlcNAc-(1->4)-Mur2Ac(oyl-L-Ala-gamma-D-O-P-Glu-L-Lys-D-Ala-D-Ala)-di-trans,octa-cis-undecaprenyl diphosphate + NH4(+) = beta-D-GlcNAc-(1->4)-Mur2Ac(oyl-L-Ala-D-isoglutaminyl-L-Lys-D-Ala-D-Ala)-di-trans,octa-cis-undecaprenyl diphosphate + phosphate + H(+) [RHEA:57932]
  beta-D-GlcNAc-(1->4)-Mur2Ac(oyl-L-Ala-gamma-D-Glu-L-Lys-D-Ala-D-Ala)-di-trans,octa-cis-undecaprenyl diphosphate + ATP = beta-D-GlcNAc-(1->4)-Mur2Ac(oyl-L-Ala-gamma-D-O-P-Glu-L-Lys-D-Ala-D-Ala)-di-trans,octa-cis-undecaprenyl diphosphate + ADP [RHEA:59488]
Other members. Genes: SAMN02787144_1001370 (A0A1K1U2M7), SAMN02787144_1006245 (A0A1K2A2U5), SAMN02787144_100932 (A0A1K2BNS5), SAMN02787144_101117 (A0A1K2CIU6), SAMN02787144_101155 (A0A1K2CKZ4), SAMN02787144_101185 (A0A1K2CMC3), SAMN02787144_101290 (A0A1K2D155), SAMN02787144_101291 (A0A1K2D1L3), SAMN02787144_10425 (A0A1K2FA10), A0A411PQM7

Pathway: peptidoglycan biosynthesis (cell wall biogenesis) in Streptomyces atratus.
